A KEGG organism pathway
Organism: Alcaligenes sp. NLF5-7 (Prokaryotes > Bacteria > Betaproteobacteria > Alcaligenes)
The steps and any description are KEGG's general ones. This genome's genes are matched to them by orthology.
Only part of this genome's gene assignments is listed here.

[Interactions and regulation (reference wiring, genes placed by orthology)]
- Key: -> activation, -| inhibition, => induced expression, =| repressed expression, --- binding, -+- dissociation, ..> indirect effect, -/- lost interaction, ... state change.
- bla -| beta-Lactam antibiotics
- beta-Lactam antibiotics -| mrdA; MID00_03505 [ftsI]; MID00_17095 [oprM]

[Genes]
- nagZ (MID00_15335): beta-N-acetylhexosaminidase [K01207; EC 3.2.1.52]
- MID00_03505: penicillin-binding protein 2 [K03587; EC 3.4.16.4]
- mrdA (MID00_10885): penicillin-binding protein 2 [K05515; EC 3.4.16.4]
- bla (MID00_15435): beta-lactamase class A [K17836; EC 3.5.2.6]
- MID00_17095: efflux transporter outer membrane subunit [K18139]

Name of this pathway: beta-Lactam resistance - Alcaligenes sp. NLF5-7
KEGG pathway alcn01501
Class: Human Diseases > Drug resistance: antimicrobial

The beta-lactam antibiotics are the most widely used group of antibiotics, which exert their effect by interfering with the structural crosslinking of peptidoglycans in bacterial cell walls. Over the past decades, a rapid increase in the number of beta-lactam-resistant clinical isolates is observed. Bacterial resistance to beta-lactam antibiotics can be achieved by any of the following strategies: producing inactivating enzymes called beta-lactamases, altering the beta-lactam targets of penicillin-binding proteins (PBPs), reducing transport of beta-lactams into the periplasmic space via changes in porins, and using the mechanisms for exclusion of beta-lactams by way of efflux pumps. Resistance may result from intrinsic properties of organisms, through gene mutations, and through plasmid- and transposon-specified genes.
